Organism: Streptomonospora salina. Proteins placed by automatic annotation (unreviewed entries).

Member: pyridoxal 5'-phosphate synthase (glutamine hydrolyzing) (EC 4.3.3.6). Genes: pdxS (HNR25_004307, A0A841EC44)
  aldehydo-D-ribose 5-phosphate + D-glyceraldehyde 3-phosphate + L-glutamine = pyridoxal 5'-phosphate + L-glutamate + phosphate + 3 H2O + H(+) [RHEA:31507]
Member: pyridoxal 5'-phosphate synthase (glutamine hydrolyzing) (EC 4.3.3.6); glutaminase (EC 3.5.1.2). Genes: pdxT (HNR25_004308, A0A841E987)
  aldehydo-D-ribose 5-phosphate + D-glyceraldehyde 3-phosphate + L-glutamine = pyridoxal 5'-phosphate + L-glutamate + phosphate + 3 H2O + H(+) [RHEA:31507]
  L-glutamine + H2O = L-glutamate + NH4(+) [RHEA:15889]

Pathway: pyridoxal 5'-phosphate biosynthesis (cofactor biosynthesis) in Streptomonospora salina.
